MapMan bin: RNA biosynthesis > RNA polymerase II-dependent transcription > transcription elongation > SPT4-SPT5 transcription elongation complex
Species: Manihot esculenta
Database: MapMan bin assignment (MapMan store resource 540)
Identifier: 15.3.5.3
Parent bin: RNA biosynthesis > RNA polymerase II-dependent transcription > transcription elongation
Child terms with annotated genes: RNA biosynthesis > RNA polymerase II-dependent transcription > transcription elongation > SPT4-SPT5 transcription elongation complex > component SPT4 (1); RNA biosynthesis > RNA polymerase II-dependent transcription > transcription elongation > SPT4-SPT5 transcription elongation complex > component SPT5 (2)

RNA biosynthesis > RNA polymerase II-dependent transcription > transcription elongation > SPT4-SPT5 transcription elongation complex > component SPT4 (1):
manes.01g004800

RNA biosynthesis > RNA polymerase II-dependent transcription > transcription elongation > SPT4-SPT5 transcription elongation complex > component SPT5 (2):
LOC110609215, LOC110606391
